A KEGG organism pathway
Organism: Simkania negevensis (Prokaryotes > Bacteria > Chlamydiota > Simkania)
The steps and any description are KEGG's general ones. This genome's genes are matched to them by orthology.

Reaction sequence 1
1) Acetyl-[acyl-carrier protein] + Malonyl-[acyl-carrier protein] => Acetoacetyl-[acp]. Acetyl-[acyl-carrier protein] + Malonyl-[acyl-carrier protein] <=> Acetoacetyl-[acp] + CO2 + Acyl-carrier protein (R04355, EC 2.3.1.179). Catalysed by 3-oxoacyl-[acyl-carrier-protein] synthase II: KAS1 (SNE_A17070).
2) Acetoacetyl-[acp] <=> (3R)-3-Hydroxybutanoyl-[acyl-carrier protein]. (3R)-3-Hydroxybutanoyl-[acyl-carrier protein] + NADP+ <=> Acetoacetyl-[acp] + NADPH + H+ (R04533, EC 1.1.1.100). Catalysed by 3-oxoacyl-[acyl-carrier protein] reductase: fabG-A (SNE_A08240), fabG-B (SNE_A10060).
3) (3R)-3-Hydroxybutanoyl-[acyl-carrier protein] <=> But-2-enoyl-[acyl-carrier protein]. (3R)-3-Hydroxybutanoyl-[acyl-carrier protein] <=> But-2-enoyl-[acyl-carrier protein] + H2O (R04428, EC 4.2.1.59). Catalysed by 3-hydroxyacyl-[acyl-carrier-protein] dehydratase: fabZ (SNE_A21400).
4) But-2-enoyl-[acyl-carrier protein] <=> Butyryl-[acp]. Butyryl-[acp] + NAD+ <=> But-2-enoyl-[acyl-carrier protein] + NADH + H+ (R04429, EC 1.3.1.9). Catalysed by enoyl-[acyl-carrier protein] reductase I: SNE_A10990. Alternatively: Butyryl-[acp] + NADP+ <=> But-2-enoyl-[acyl-carrier protein] + NADPH + H+ (R04430, EC 1.3.1.10). Catalysed by enoyl-[acyl-carrier protein] reductase I: SNE_A10990.
5) Butyryl-[acp] + Malonyl-[acyl-carrier protein] => 3-Oxohexanoyl-[acp]. Butyryl-[acp] + Malonyl-[acyl-carrier protein] <=> 3-Oxohexanoyl-[acp] + CO2 + Acyl-carrier protein (R04952, EC 2.3.1.179). Catalysed by 3-oxoacyl-[acyl-carrier-protein] synthase II: KAS1.
6) 3-Oxohexanoyl-[acp] <=> (3R)-3-Hydroxyhexanoyl-[acyl-carrier protein]. (3R)-3-Hydroxyhexanoyl-[acyl-carrier protein] + NADP+ <=> 3-Oxohexanoyl-[acp] + NADPH + H+ (R04953, EC 1.1.1.100). Catalysed by 3-oxoacyl-[acyl-carrier protein] reductase: fabG-A, fabG-B.
7) (3R)-3-Hydroxyhexanoyl-[acyl-carrier protein] <=> trans-Hex-2-enoyl-[acp]. (3R)-3-Hydroxyhexanoyl-[acyl-carrier protein] <=> trans-Hex-2-enoyl-[acp] + H2O (R04954, EC 4.2.1.59). Catalysed by 3-hydroxyacyl-[acyl-carrier-protein] dehydratase: fabZ.
8) trans-Hex-2-enoyl-[acp] <=> Hexanoyl-[acp]. Hexanoyl-[acp] + NAD+ <=> trans-Hex-2-enoyl-[acp] + NADH + H+ (R04955, EC 1.3.1.9). Catalysed by enoyl-[acyl-carrier protein] reductase I: SNE_A10990. Alternatively: Hexanoyl-[acp] + NADP+ <=> trans-Hex-2-enoyl-[acp] + NADPH + H+ (R04956, EC 1.3.1.10). Catalysed by enoyl-[acyl-carrier protein] reductase I: SNE_A10990.
9) Hexanoyl-[acp] + Malonyl-[acyl-carrier protein] => 3-Oxooctanoyl-[acp]. Hexanoyl-[acp] + Malonyl-[acyl-carrier protein] <=> 3-Oxooctanoyl-[acp] + CO2 + Acyl-carrier protein (R04957, EC 2.3.1.179). Catalysed by 3-oxoacyl-[acyl-carrier-protein] synthase II: KAS1.
10) 3-Oxooctanoyl-[acp] <=> (3R)-3-Hydroxyoctanoyl-[acyl-carrier protein]. (3R)-3-Hydroxyoctanoyl-[acyl-carrier protein] + NADP+ <=> 3-Oxooctanoyl-[acp] + NADPH + H+ (R04536, EC 1.1.1.100). Catalysed by 3-oxoacyl-[acyl-carrier protein] reductase: fabG-A, fabG-B.
11) (3R)-3-Hydroxyoctanoyl-[acyl-carrier protein] <=> trans-Oct-2-enoyl-[acp]. (3R)-3-Hydroxyoctanoyl-[acyl-carrier protein] <=> trans-Oct-2-enoyl-[acp] + H2O (R04537, EC 4.2.1.59). Catalysed by 3-hydroxyacyl-[acyl-carrier-protein] dehydratase: fabZ.
12) trans-Oct-2-enoyl-[acp] <=> Octanoyl-[acp]. Octanoyl-[acp] + NAD+ <=> trans-Oct-2-enoyl-[acp] + NADH + H+ (R04958, EC 1.3.1.9). Catalysed by enoyl-[acyl-carrier protein] reductase I: SNE_A10990. Alternatively: Octanoyl-[acp] + NADP+ <=> trans-Oct-2-enoyl-[acp] + NADPH + H+ (R04959, EC 1.3.1.10). Catalysed by enoyl-[acyl-carrier protein] reductase I: SNE_A10990.
13) Octanoyl-[acp] + Malonyl-[acyl-carrier protein] => 3-Oxodecanoyl-[acp]. Octanoyl-[acp] + Malonyl-[acyl-carrier protein] <=> 3-Oxodecanoyl-[acp] + CO2 + Acyl-carrier protein (R04960, EC 2.3.1.179). Catalysed by 3-oxoacyl-[acyl-carrier-protein] synthase II: KAS1.
14) 3-Oxodecanoyl-[acp] <=> (3R)-3-Hydroxydecanoyl-[acyl-carrier protein]. (3R)-3-Hydroxydecanoyl-[acyl-carrier protein] + NADP+ <=> 3-Oxodecanoyl-[acp] + NADPH (R04534, EC 1.1.1.100). Catalysed by 3-oxoacyl-[acyl-carrier protein] reductase: fabG-A, fabG-B.
15) (3R)-3-Hydroxydecanoyl-[acyl-carrier protein] <=> trans-Dec-2-enoyl-[acp]. (3R)-3-Hydroxydecanoyl-[acyl-carrier protein] <=> trans-Dec-2-enoyl-[acp] + H2O (R04535, EC 4.2.1.59). Catalysed by 3-hydroxyacyl-[acyl-carrier-protein] dehydratase: fabZ.
16) trans-Dec-2-enoyl-[acp] <=> Decanoyl-[acp]. Decanoyl-[acp] + NAD+ <=> trans-Dec-2-enoyl-[acp] + NADH + H+ (R04961, EC 1.3.1.9). Catalysed by enoyl-[acyl-carrier protein] reductase I: SNE_A10990. Alternatively: Decanoyl-[acp] + NADP+ <=> trans-Dec-2-enoyl-[acp] + NADPH + H+ (R04962, EC 1.3.1.10). Catalysed by enoyl-[acyl-carrier protein] reductase I: SNE_A10990.
17) Decanoyl-[acp] + Malonyl-[acyl-carrier protein] => 3-Oxododecanoyl-[acp]. Decanoyl-[acp] + Malonyl-[acyl-carrier protein] <=> 3-Oxododecanoyl-[acp] + CO2 + Acyl-carrier protein (R04963, EC 2.3.1.179). Catalysed by 3-oxoacyl-[acyl-carrier-protein] synthase II: KAS1.
18) 3-Oxododecanoyl-[acp] <=> (3R)-3-Hydroxydodecanoyl-[acyl-carrier protein]. (3R)-3-Hydroxydodecanoyl-[acyl-carrier protein] + NADP+ <=> 3-Oxododecanoyl-[acp] + NADPH + H+ (R04964, EC 1.1.1.100). Catalysed by 3-oxoacyl-[acyl-carrier protein] reductase: fabG-A, fabG-B.
19) (3R)-3-Hydroxydodecanoyl-[acyl-carrier protein] <=> trans-Dodec-2-enoyl-[acp]. (3R)-3-Hydroxydodecanoyl-[acyl-carrier protein] <=> trans-Dodec-2-enoyl-[acp] + H2O (R04965, EC 4.2.1.59). Catalysed by 3-hydroxyacyl-[acyl-carrier-protein] dehydratase: fabZ.
20) trans-Dodec-2-enoyl-[acp] <=> Dodecanoyl-[acyl-carrier protein]. Dodecanoyl-[acyl-carrier protein] + NAD+ <=> trans-Dodec-2-enoyl-[acp] + NADH + H+ (R04724, EC 1.3.1.9). Catalysed by enoyl-[acyl-carrier protein] reductase I: SNE_A10990. Alternatively: Dodecanoyl-[acyl-carrier protein] + NADP+ <=> trans-Dodec-2-enoyl-[acp] + NADPH + H+ (R04725, EC 1.3.1.10). Catalysed by enoyl-[acyl-carrier protein] reductase I: SNE_A10990.
21) Dodecanoyl-[acyl-carrier protein] + Malonyl-[acyl-carrier protein] => 3-Oxotetradecanoyl-[acp]. Dodecanoyl-[acyl-carrier protein] + Malonyl-[acyl-carrier protein] <=> 3-Oxotetradecanoyl-[acp] + CO2 + Acyl-carrier protein (R04726, EC 2.3.1.179). Catalysed by 3-oxoacyl-[acyl-carrier-protein] synthase II: KAS1.
22) 3-Oxotetradecanoyl-[acp] <=> (3R)-3-Hydroxytetradecanoyl-[acyl-carrier protein]. (3R)-3-Hydroxytetradecanoyl-[acyl-carrier protein] + NADP+ <=> 3-Oxotetradecanoyl-[acp] + NADPH + H+ (R04566, EC 1.1.1.100). Catalysed by 3-oxoacyl-[acyl-carrier protein] reductase: fabG-A, fabG-B.
23) (3R)-3-Hydroxytetradecanoyl-[acyl-carrier protein] <=> trans-Tetradec-2-enoyl-[acp]. (3R)-3-Hydroxytetradecanoyl-[acyl-carrier protein] <=> trans-Tetradec-2-enoyl-[acp] + H2O (R04568, EC 4.2.1.59). Catalysed by 3-hydroxyacyl-[acyl-carrier-protein] dehydratase: fabZ.
24) trans-Tetradec-2-enoyl-[acp] <=> Tetradecanoyl-[acp]. Tetradecanoyl-[acp] + NAD+ <=> trans-Tetradec-2-enoyl-[acp] + NADH + H+ (R04966, EC 1.3.1.9). Catalysed by enoyl-[acyl-carrier protein] reductase I: SNE_A10990. Alternatively: Tetradecanoyl-[acp] + NADP+ <=> trans-Tetradec-2-enoyl-[acp] + NADPH + H+ (R04967, EC 1.3.1.10). Catalysed by enoyl-[acyl-carrier protein] reductase I: SNE_A10990.
25) Tetradecanoyl-[acp] + Malonyl-[acyl-carrier protein] => 3-Oxohexadecanoyl-[acp]. Tetradecanoyl-[acp] + Malonyl-[acyl-carrier protein] <=> 3-Oxohexadecanoyl-[acp] + CO2 + Acyl-carrier protein (R04968, EC 2.3.1.179). Catalysed by 3-oxoacyl-[acyl-carrier-protein] synthase II: KAS1.
26) 3-Oxohexadecanoyl-[acp] <=> (3R)-3-Hydroxypalmitoyl-[acyl-carrier protein]. (3R)-3-Hydroxypalmitoyl-[acyl-carrier protein] + NADP+ <=> 3-Oxohexadecanoyl-[acp] + NADPH + H+ (R04543, EC 1.1.1.100). Catalysed by 3-oxoacyl-[acyl-carrier protein] reductase: fabG-A, fabG-B.
27) (3R)-3-Hydroxypalmitoyl-[acyl-carrier protein] <=> trans-Hexadec-2-enoyl-[acp]. (3R)-3-Hydroxypalmitoyl-[acyl-carrier protein] <=> trans-Hexadec-2-enoyl-[acp] + H2O (R04544, EC 4.2.1.59). Catalysed by 3-hydroxyacyl-[acyl-carrier-protein] dehydratase: fabZ.
28) trans-Hexadec-2-enoyl-[acp] <=> Hexadecanoyl-[acp]. Hexadecanoyl-[acp] + NAD+ <=> trans-Hexadec-2-enoyl-[acp] + NADH + H+ (R04969, EC 1.3.1.9). Catalysed by enoyl-[acyl-carrier protein] reductase I: SNE_A10990. Alternatively: Hexadecanoyl-[acp] + NADP+ <=> trans-Hexadec-2-enoyl-[acp] + NADPH + H+ (R04970, EC 1.3.1.10). Catalysed by enoyl-[acyl-carrier protein] reductase I: SNE_A10990.

Reaction sequence 2 (genes listed for only part of it)
1) Acetyl-CoA <=> Malonyl-CoA. ATP + Acetyl-CoA + HCO3- <=> ADP + Orthophosphate + Malonyl-CoA (R00742, EC 6.4.1.2). Catalysed by acetyl-CoA carboxylase, biotin carboxylase subunit: accC1 (SNE_A17430); acetyl-CoA carboxylase carboxyl transferase subunit alpha: accA (SNE_A08010); acetyl-CoA carboxylase carboxyl transferase subunit beta: accD (SNE_A04380); acetyl-CoA carboxylase biotin carboxyl carrier protein: accB (SNE_A17440).
2) Malonyl-CoA => Malonyl-[acyl-carrier protein]. Malonyl-CoA + Acyl-carrier protein <=> CoA + Malonyl-[acyl-carrier protein] (R01626, EC 2.3.1.39). Catalysed by [acyl-carrier-protein] S-malonyltransferase: fabD (SNE_A08230).
3) From the substrate of step 1: Acetyl-CoA => Acetyl-[acyl-carrier protein]. Reaction R01624. No gene is listed for this step.
4) Acetyl-[acyl-carrier protein] + Malonyl-[acyl-carrier protein] => Acetoacetyl-[acp]. Reaction R04355 (KAS1), as in step 1 of reaction sequence 1.
Alternative to steps 3-4: Acetyl-CoA + Malonyl-[acyl-carrier protein] => Acetoacetyl-[acp]. Acetyl-CoA + Malonyl-[acyl-carrier protein] <=> Acetoacetyl-[acp] + CoA + CO2 (R10707, EC 2.3.1.180). Catalysed by 3-oxoacyl-[acyl-carrier-protein] synthase III: fabH (SNE_A08220).

Further reactions
Acyl-[acyl-carrier protein] + Malonyl-[acyl-carrier protein] => 3-Oxoacyl-[acyl-carrier protein]. Acyl-[acyl-carrier protein] + Malonyl-[acyl-carrier protein] <=> 3-Oxoacyl-[acyl-carrier protein] + CO2 + Acyl-carrier protein (R02768, EC 2.3.1.179). Catalysed by 3-oxoacyl-[acyl-carrier-protein] synthase II: KAS1.
3-Oxoacyl-[acyl-carrier protein] <=> (3R)-3-Hydroxyacyl-[acyl-carrier protein]. (3R)-3-Hydroxyacyl-[acyl-carrier protein] + NADP+ <=> 3-Oxoacyl-[acyl-carrier protein] + NADPH + H+ (R02767, EC 1.1.1.100). Catalysed by 3-oxoacyl-[acyl-carrier protein] reductase: fabG-A, fabG-B.
(3R)-3-Hydroxyacyl-[acyl-carrier protein] <=> trans-2,3-Dehydroacyl-[acyl-carrier protein]. (3R)-3-Hydroxyacyl-[acyl-carrier protein] <=> trans-2,3-Dehydroacyl-[acyl-carrier protein] + H2O (R10208, EC 4.2.1.59). Catalysed by 3-hydroxyacyl-[acyl-carrier-protein] dehydratase: fabZ.
trans-2,3-Dehydroacyl-[acyl-carrier protein] <=> Acyl-[acyl-carrier protein]. Acyl-[acyl-carrier protein] + NAD+ <=> trans-2,3-Dehydroacyl-[acyl-carrier protein] + NADH + H+ (R01403, EC 1.3.1.9). Catalysed by enoyl-[acyl-carrier protein] reductase I: SNE_A10990.
trans-2,3-Dehydroacyl-[acyl-carrier protein] <=> Acyl-[acyl-carrier protein]. Acyl-[acyl-carrier protein] + NADP+ <=> trans-2,3-Dehydroacyl-[acyl-carrier protein] + NADPH + H+ (R01404, EC 1.3.1.10). Catalysed by enoyl-[acyl-carrier protein] reductase I: SNE_A10990.
Hexadecanoyl-[acp] + Malonyl-[acyl-carrier protein] => 3-Oxostearoyl-[acp]. Hexadecanoyl-[acp] + Malonyl-[acyl-carrier protein] <=> 3-Oxostearoyl-[acp] + Acyl-carrier protein + CO2 (R07762, EC 2.3.1.179). Catalysed by 3-oxoacyl-[acyl-carrier-protein] synthase II: KAS1.
3-Oxostearoyl-[acp] <=> (3R)-3-Hydroxyoctadecanoyl-[acyl-carrier protein]. 3-Oxostearoyl-[acp] + NADPH + H+ <=> (3R)-3-Hydroxyoctadecanoyl-[acyl-carrier protein] + NADP+ (R07763, EC 1.1.1.100). Catalysed by 3-oxoacyl-[acyl-carrier protein] reductase: fabG-A, fabG-B.
(3R)-3-Hydroxyoctadecanoyl-[acyl-carrier protein] <=> (2E)-Octadecenoyl-[acp]. (3R)-3-Hydroxyoctadecanoyl-[acyl-carrier protein] <=> (2E)-Octadecenoyl-[acp] + H2O (R07764, EC 2.3.1.-, 4.2.1.-). Catalysed by 3-hydroxyacyl-[acyl-carrier-protein] dehydratase: fabZ.
(2E)-Octadecenoyl-[acp] <=> Octadecanoyl-[acyl-carrier protein]. (2E)-Octadecenoyl-[acp] + NADH + H+ <=> Octadecanoyl-[acyl-carrier protein] + NAD+ (R07765, EC 1.3.1.9). Catalysed by enoyl-[acyl-carrier protein] reductase I: SNE_A10990.

Other genes on the map
acpP (SNE_A08250): acyl carrier protein [K02078]

This pathway is Fatty acid biosynthesis - Simkania negevensis.
KEGG pathway sng00061
Class: Metabolism > Lipid metabolism

Modules complete in this genome
Fatty acid biosynthesis, initiation (M00082)
Fatty acid biosynthesis, elongation (M00083)
